# RNA processing > RNA surveillance > mRNA deadenylation-dependent decay > mRNA deadenylation

Organism: Triticum turgidum
Source: MapMan bin assignment (PLAZA 5.0)

RNA processing > RNA surveillance > mRNA deadenylation-dependent decay > mRNA deadenylation > poly(A)-specific ribonuclease (PARN) (2):
TRITD2Av1G200530, TRITD2Bv1G164590

RNA processing > RNA surveillance > mRNA deadenylation-dependent decay > mRNA deadenylation > CCR4-NOT complex (18):
TRITD1Bv1G130980, TRITD5Av1G116730, TRITD3Av1G053330, TRITD5Av1G171490, TRITD4Bv1G003410, TRITD4Bv1G202660, TRITD1Av1G136970, TRITD5Av1G252620, TRITD1Av1G183790, TRITD5Bv1G162820, TRITD1Bv1G082040, TRITD3Bv1G062660, TRITD1Bv1G171640, TRITD6Bv1G227350, TRITD4Av1G202250, TRITD1Av1G081430, TRITD5Bv1G096220, TRITD6Av1G227030

Identifier: 16.4.2.1
Parent bin: RNA processing > RNA surveillance > mRNA deadenylation-dependent decay
Child terms with annotated genes: RNA processing > RNA surveillance > mRNA deadenylation-dependent decay > mRNA deadenylation > poly(A)-specific ribonuclease (PARN) (2); RNA processing > RNA surveillance > mRNA deadenylation-dependent decay > mRNA deadenylation > CCR4-NOT complex (18)
